Ethanolamine degradation in Ancylobacter pratisalsi

Class: Amine and polyamine degradation. Proteins placed by automatic annotation (unreviewed entries).

Member: ethanolamine ammonia-lyase (EC 4.3.1.7). Genes: eutC (G3A50_21320, A0A6P1YSF6), eutB (G3A50_21325, A0A6P1YWA8)
  ethanolamine = acetaldehyde + NH4(+) [RHEA:15313]
